Organism: Thioclava nitratireducens 25B10 4, genome GCF_001940525.2 (Alphaproteobacteria); 11 of 18 orthologous groups of one pathway present.

- Glk, Glucokinase (COG0837; EC 2.7.1.2): BMG03_RS10420 (WP_075776482.1, 318 aa)
- Pgi, Glucose-6-phosphate isomerase (COG0166; EC 5.3.1.9): BMG03_RS14005 (WP_075775617.1, 535 aa)
- RbsK, 6-phosphofructokinase, ribokinase family (COG0524; EC 2.7.1.11): BMG03_RS06745 (WP_075776169.1, 307 aa), BMG03_RS11010 (WP_075774842.1, 300 aa), BMG03_RS14670 (WP_075776897.1, 310 aa), BMG03_RS15525 (WP_075774243.1, 314 aa), BMG03_RS17440 (WP_075773906.1, 328 aa), BMG03_RS17650 (WP_244270969.1, 312 aa)
- Fba, Fructose bisphosphate aldolase, class II (COG0191; EC 4.1.2.13): BMG03_RS00130 (WP_075777530.1, 343 aa), BMG03_RS10830 (WP_075774812.1, 359 aa)
- Fba1, Fructose bisphosphate aldolase, class I (COG3588; EC 4.1.2.13): BMG03_RS11940 (WP_075775003.1, 297 aa)
- TpiA, Triosephosphate isomerase (COG0149; EC 5.3.1.1): BMG03_RS00145 (WP_075777654.1, 261 aa), BMG03_RS08675 (WP_075774554.1, 247 aa)
- GapA, Glyceraldehyde-3-phosphate dehydrogenase (COG0057; EC 1.2.1.12): BMG03_RS08425 (WP_075774512.1, 333 aa), BMG03_RS08430 (WP_075774731.1, 333 aa), BMG03_RS10825 (WP_075774811.1, 333 aa), BMG03_RS11850 (WP_075774985.1, 332 aa), BMG03_RS15110 (WP_075776976.1, 324 aa)
- Pgk, 3-phosphoglycerate kinase (COG0126; EC 2.7.2.3): BMG03_RS11935 (WP_075775002.1, 398 aa)
- GpmI, Phosphoglycerate mutase, BPG-independent (COG0696; EC 5.4.2.12): BMG03_RS01895 (WP_075776742.1, 507 aa)
- Eno, Enolase (COG0148; EC 4.2.1.11): BMG03_RS09735 (WP_075776599.1, 424 aa)
- PykF, Pyruvate kinase (COG0469; EC 2.7.1.40): BMG03_RS16990 (WP_075773982.1, 481 aa)
Not found in this genome: Hxk (COG5026), OxdD (COG2140), PfkA (COG0205), Pfk2 (COG4809), FbaB (COG1830), GpmA (COG0588), ApgM (COG3635)

Pathway or system: Glycolysis.
